Disease: autosomal recessive cutis laxa type IID
Species: Mus musculus
Database: Rat Genome Database disease ontology annotations
Description: An autosomal recessive cutis laxa type II classic type that is characterized by generalized skin wrinkling with sparse subcutaneous fat and dysmorphic progeroid facial featuret and that has material basis in homozygous mutation in the ATP6V1A gene on chromosome 3q13.
Identifier: DOID:0070129
Synonyms: ARCL2D; AUTOSOMAL RECESSIVE CUTIS LAXA TYPE 2D
Parent terms: is a autosomal recessive cutis laxa type II classic type
Evidence codes: ISO sequence orthology

Genes annotated directly (1):
- Atp6v1a (ATPase, H+ transporting, lysosomal V1 subunit A): ISO from ClinVar; ISO from OMIM
